Glycine, serine and threonine metabolism in Streptomyces collinus Tu 365
Subsystem of EMBL GEMs Streptomyces collinus Tu 365, a genome-scale metabolic model of Streptomyces collinus Tu 365. It holds 3 reactions and 3 genes.
The model file names no subsystems; reactions are grouped by the subsystem or pathway that their identifiers have in BiGG, VMH, KEGG or MetaCyc, so a group may be only a fragment of its pathway.

- Betaine aldehyde + H2O + NAD+ → Glycine betaine + 2 H+ + NADH in the cytosol. Betaine-aldehyde dehydrogenase (EC 1.2.1.8), encoded by WP_020939731.1 or WP_020941774.1.
- Glycine + H+ + Lipoylprotein → CO2 + S Aminomethyldihydrolipoylprotein in the cytosol. Glycine-cleavage complex (EC 1.4.4.2), encoded by WP_020938728.1.
- NAD+ + Dihydrolipoyl carrier protein LarG → H+ + NADH + Lipoyl carrier protein LarG in the cytosol. Dihydrolipoamide dehydrogenase, no gene assigned.